MapMan bin: Cytoskeleton organisation > microtubular network > microtubule Tubulin heterodimer formation > Augmin gamma-Tubulin Ring Complex recruiting complex > component AUG5
Species: Aegilops tauschii
Database: MapMan bin assignment (PLAZA 5.0)
Identifier: 20.1.2.2.5
Parent bin: Cytoskeleton organisation > microtubular network > microtubule Tubulin heterodimer formation > Augmin gamma-Tubulin Ring Complex recruiting complex

Genes assigned to this bin (1):
- AET5Gv20492900
